# Xylene degradation - Cardiobacterium hominis
KEGG pathway chj00622
Organism: Cardiobacterium hominis (Prokaryotes > Bacteria > other Gammaproteobacteria > Cardiobacterium)
Projected from a reference pathway through KEGG orthologs, so not all of it need apply to this organism.
Only part of this genome's gene assignments is listed here.
Class: Metabolism > Xenobiotics biodegradation and metabolism

Reactions:
  2-Hydroxy-5-methyl-cis,cis-muconate <=> 2-Oxo-5-methyl-cis-muconate (R05389, EC 5.3.2.6). Catalysed by 4-oxalocrotonate tautomerase: ywhB (NCTC10426_01148).
